A KEGG organism pathway
Organism: Nocardioides seonyuensis (Prokaryotes > Bacteria > Actinomycetota > Nocardioides)
Projected from a reference pathway through KEGG orthologs, so not all of it need apply to this organism.
Only part of this genome's gene assignments is listed here.

[Reaction sequence 1 (genes listed for only part of it)]
(1) Phenylacetic acid => Phenylacetyl-CoA. Reaction R02539.
(2) Phenylacetyl-CoA => 2-(1,2-Epoxy-1,2-dihydrophenyl)acetyl-CoA. Phenylacetyl-CoA + Oxygen + NADPH + H+ <=> 2-(1,2-Epoxy-1,2-dihydrophenyl)acetyl-CoA + H2O + NADP+ (R09838, EC 1.14.13.149). Catalysed by ring-1,2-phenylacetyl-CoA epoxidase subunit PaaA: paaA (EXE58_13855); ring-1,2-phenylacetyl-CoA epoxidase subunit PaaC: paaI (EXE58_13865); ring-1,2-phenylacetyl-CoA epoxidase subunit PaaD: paaJ (EXE58_13870); ring-1,2-phenylacetyl-CoA epoxidase subunit PaaE: paaK (EXE58_13875).
(3) 2-(1,2-Epoxy-1,2-dihydrophenyl)acetyl-CoA <=> 2-Oxepin-2(3H)-ylideneacetyl-CoA (R09837, EC 5.3.3.18). Catalysed by 2-(1,2-epoxy-1,2-dihydrophenyl)acetyl-CoA isomerase: EXE58_02555.
(4) 2-Oxepin-2(3H)-ylideneacetyl-CoA => 3-Oxo-5,6-dehydrosuberyl-CoA semialdehyde. 2-Oxepin-2(3H)-ylideneacetyl-CoA + H2O <=> 3-Oxo-5,6-dehydrosuberyl-CoA semialdehyde (R09836, EC 3.3.2.12). Catalysed by oxepin-CoA hydrolase / 3-oxo-5,6-dehydrosuberyl-CoA semialdehyde dehydrogenase: paaZ (EXE58_13850).
(5) 3-Oxo-5,6-dehydrosuberyl-CoA semialdehyde => 3-Oxo-5,6-dehydrosuberyl-CoA. 3-Oxo-5,6-dehydrosuberyl-CoA semialdehyde + NADP+ + H2O <=> 3-Oxo-5,6-dehydrosuberyl-CoA + NADPH + H+ (R09820, EC 1.2.1.91). Catalysed by oxepin-CoA hydrolase / 3-oxo-5,6-dehydrosuberyl-CoA semialdehyde dehydrogenase: paaZ.
(6) 3-Oxo-5,6-dehydrosuberyl-CoA => 5-Carboxy-2-pentenoyl-CoA. 3-Oxo-5,6-dehydrosuberyl-CoA + CoA <=> 5-Carboxy-2-pentenoyl-CoA + Acetyl-CoA (R09839, EC 2.3.1.223). Catalysed by 2-(1,2-epoxy-1,2-dihydrophenyl)acetyl-CoA isomerase: EXE58_02555.
(7) 5-Carboxy-2-pentenoyl-CoA => (3S)-3-Hydroxyadipyl-CoA. 5-Carboxy-2-pentenoyl-CoA + H2O <=> (3S)-3-Hydroxyadipyl-CoA (R06942, EC 4.2.1.17). Catalysed by enoyl-CoA hydratase: EXE58_13570, EXE58_14495.
(8) (3S)-3-Hydroxyadipyl-CoA => 3-Oxoadipyl-CoA. (3S)-3-Hydroxyadipyl-CoA + NAD+ <=> 3-Oxoadipyl-CoA + NADH + H+ (R06941, EC 1.1.1.157). Catalysed by 3-hydroxybutyryl-CoA dehydrogenase: EXE58_13760, EXE58_14315, EXE58_14320.
(9) 3-Oxoadipyl-CoA => Succinyl-CoA. Reaction R00829.

[Further reactions]
  trans-Cinnamate => cis-3-(3-Carboxyethenyl)-3,5-cyclohexadiene-1,2-diol. trans-Cinnamate + Oxygen + NADH + H+ <=> cis-3-(3-Carboxyethenyl)-3,5-cyclohexadiene-1,2-diol + NAD+ (R06783, EC 1.14.12.19). Catalysed by 3-phenylpropionate/trans-cinnamate dioxygenase ferredoxin reductase component: EXE58_00275, EXE58_13690; 3-phenylpropionate/trans-cinnamate dioxygenase ferredoxin component: EXE58_18080.
  Phenylpropanoate => cis-3-(Carboxy-ethyl)-3,5-cyclo-hexadiene-1,2-diol. Phenylpropanoate + Oxygen + NADH + H+ <=> cis-3-(Carboxy-ethyl)-3,5-cyclo-hexadiene-1,2-diol + NAD+ (R06782, EC 1.14.12.19). Catalysed by 3-phenylpropionate/trans-cinnamate dioxygenase ferredoxin reductase component: EXE58_00275, EXE58_13690; 3-phenylpropionate/trans-cinnamate dioxygenase ferredoxin component: EXE58_18080.
  Phenylpyruvate <=> L-Phenylalanine. L-Phenylalanine + 2-Oxoglutarate <=> Phenylpyruvate + L-Glutamate (R00694, EC 2.6.1.9). Catalysed by histidinol-phosphate aminotransferase: EXE58_09320, EXE58_14795, EXE58_19170.
  D-Phenylalanine => Phenylpyruvate. D-Phenylalanine + H2O + Quinone <=> Phenylpyruvate + Ammonia + Hydroquinone (R01374, EC 1.4.5.1). Catalysed by D-amino-acid dehydrogenase: EXE58_04360.
  Phenylpyruvate => 2-Hydroxyphenylacetate. Phenylpyruvate + Oxygen <=> 2-Hydroxyphenylacetate + CO2 (R01372, EC 1.13.11.27). Catalysed by 4-hydroxyphenylpyruvate dioxygenase: hppD (EXE58_02155).
  2-Phenylacetamide => Phenylacetic acid. 2-Phenylacetamide + H2O <=> Phenylacetic acid + Ammonia (R02540, EC 3.5.1.4). Catalysed by amidase: EXE58_01270, EXE58_04890.
  L-Phenylalanine => 2-Phenylacetamide. L-Phenylalanine + Oxygen <=> 2-Phenylacetamide + CO2 (R00698, EC 1.11.1.21). Catalysed by catalase-peroxidase: katG (EXE58_02245).
  L-Phenylalanine => Phenethylamine. L-Phenylalanine <=> Phenethylamine + CO2 (R00699, EC 4.1.1.28). Catalysed by aromatic-L-amino-acid/L-tryptophan decarboxylase: EXE58_17855.

The pathway described above: Phenylalanine metabolism - Nocardioides seonyuensis
KEGG pathway nsn00360
Class: Metabolism > Amino acid metabolism
